Lipoprotein biosynthesis (signal peptide cleavage) in Plectonema cf. radiosum LEGE 06105

Class: Protein modification. Proteins placed by automatic annotation (unreviewed entries).

Other members. Genes: lspA (IQ247_19855, A0A8J7JVT0)
